Lysine metabolism in Saccharomonospora azurea NA 128
Subsystem of EMBL GEMs Saccharomonospora azurea NA 128, a genome-scale metabolic model of Saccharomonospora azurea NA 128. It holds 6 reactions and 6 genes.
The model file names no subsystems; reactions are grouped by the subsystem or pathway that their identifiers have in BiGG, VMH, KEGG or MetaCyc, so a group may be only a fragment of its pathway.

1. Lysine oxygenase, EC 1.13.12.2
   L-Lysine + O2 => CO2 + H+ + H2O + 5-Aminopentanamide  (cytosol)
   Genes: WP_005441092.1

2. APENTAMAH, EC 3.5.1.30
   H2O + 5-Aminopentanamide => 5-Aminopentanoate + Ammonia  (cytosol)
   Genes: WP_005441093.1

3. 5-aminopentanoate:2-oxoglutarate aminotransferase, EC 2.6.1.48
   2-Oxoglutarate + 5-Aminopentanoate <=> L-Glutamate + 5-Oxopentanoate  (cytosol)
   Genes: WP_005440555.1

4. Glutarate-semialdehyde:NAD+ oxidoreductase, EC 1.2.1.20
   H2O + Nicotinamide adenine dinucleotide + 5-Oxopentanoate => 2 H+ + Nicotinamide adenine dinucleotide - reduced + Glutarate  (cytosol)
   Genes: WP_005440412.1 or WP_005440553.1

5. Glutaryl-CoA synthetase, EC 6.2.1.6
   ATP + Coenzyme A + Glutarate => ADP + Phosphate + Glutaryl-CoA  (cytosol)

6. Glutaryl-CoA dehydrogenase (citosol), EC 1.3.99.7
   Flavin adenine dinucleotide oxidized + H+ + Glutaryl-CoA => Crotonoyl-CoA + CO2 + Flavin adenine dinucleotide reduced  (cytosol)
   Genes: WP_005444028.1